Organism: Solanum tuberosum
Source: MapMan bin assignment (PLAZA 5.0)

Genes assigned to this bin (10):
LOC102588829, LOC102597999, LOC102598078, LOC102598322, LOC102598882, LOC102600229, LOC102603688, PGSC0003DMG400001404, PGSC0003DMG400006342, PGSC0003DMG400040955

MapMan bin: Lipid metabolism > glycerolipid biosynthesis > phosphatidate > endoplasmic reticulum phosphatidate biosynthesis > glycerol-3-phosphate acyltransferase (GPAT4-8)
Identifier: 5.2.1.2.2
Parent bin: Lipid metabolism > glycerolipid biosynthesis > phosphatidate > endoplasmic reticulum phosphatidate biosynthesis
